Lipoprotein biosynthesis (N-acyl transfer) in Ornithinimicrobium avium

Class: Protein modification. Proteins placed by automatic annotation (unreviewed entries).

Member: apolipoprotein N-acyltransferase (EC 2.3.1.269). Genes: lnt (DV701_02955, A0A345NJN0)
  N-terminal S-1,2-diacyl-sn-glyceryl-L-cysteinyl-[lipoprotein] + a glycerophospholipid = N-acyl-S-1,2-diacyl-sn-glyceryl-L-cysteinyl-[lipoprotein] + a 2-acyl-sn-glycero-3-phospholipid + H(+) [RHEA:48228]
